# Secondary metabolism > terpenoids > methylerythritol phosphate (MEP) pathway > 1-deoxy-d-xylulose 5-phosphate import > D-xylulose kinase

Organism: Magnolia biondii
Source: MapMan bin assignment (PLAZA 5.0)

Genes assigned to this bin (2):
- MBI16_g05037_MAGBIO
- MBI16_g26737_MAGBIO

Identifier: 9.1.2.1.1
Parent bin: Secondary metabolism > terpenoids > methylerythritol phosphate (MEP) pathway > 1-deoxy-d-xylulose 5-phosphate import
